A pathway in Mus musculus.

Steps of the pathway (the order is not curated; it follows the arrows of the diagram):
1. Hspa5 is converted to Ern1
2. Ern1 leads to Xbp1
3. Ern1 is converted to mRNAs miRNAs
4. Xbp1 is converted to Rtcb
5. Rtcb is converted to XBP1(s) activated chaperone genes
6. mRNAs miRNAs leads to Regulated IRE1-dependent decay
7. Regulated IRE1-dependent decay is converted to Tnfrsf22
8. Regulated IRE1-dependent decay is converted to miRNAs
9. Regulated IRE1-dependent decay is converted to Txnip
10. Tnfrsf22 leads to Caspase-8
11. Caspase-8 is converted to Bid
12. miRNAs is converted to Casp2
13. Casp2 is converted to Bid
14. Txnip is converted to NLRP3 inflammasome
15. NLRP3 inflammasome is converted to Caspase-1
16. Caspase-1 leads to Il1b
17. Il1b is converted to Sterile inflammation
18. Sterile inflammation is converted to [Apoptosis]
19. Eif2ak3 leads to Nfe2l2
20. Eif2ak3 is converted to Eif2s1
21. Eif2s1 is converted to Atf4
22. Atf4 is converted to Atf4 [nucleus]
23. Atf4 [nucleus] leads to Ddit3 [nucleus]
24. Ddit3 [nucleus] -> Ppp1r15a [nucleus] (transcription/translation)
25. Ddit3 [nucleus] -> Tnfrsf22 [nucleus] (transcription/translation)
26. Ddit3 [nucleus] inhibits Bcl2 [nucleus]
27. Ddit3 [nucleus] leads to Trp53 [nucleus]
28. Ppp1r15a [nucleus] is converted to Ppp1r15a
29. Ppp1r15a inhibits Eif2s1
30. Tnfrsf22 [nucleus] is converted to Tnfrsf22
31. Tnfrsf22 leads to Bid
32. Trp53 [nucleus] -> Bbc3 [nucleus] (transcription/translation)
33. Trp53 [nucleus] -> Pmaip1 [nucleus] (transcription/translation)
34. Trp53 [nucleus] -> Bcl2l11 [nucleus] (transcription/translation)
35. Bbc3 [nucleus] is converted to Bbc3
36. Pmaip1 [nucleus] is converted to Pmaip1
37. Bcl2l11 [nucleus] is converted to Bcl2l11
38. Atf6 is converted to (Mbtps1, Mbtps2)
39. (Mbtps1, Mbtps2) cleaves Atf6
40. Atf6 is converted to ATF6 activated chaperone genes

Gene products (23): Bcl2, Nfe2l2, Pmaip1, Eif2s1, Ddit3, Tnfrsf22, Atf4, Bbc3, Ppp1r15a, Ern1, Mbtps1, Il1b, Xbp1, Hspa5, Rtcb, Txnip, Casp2, Mbtps2, Atf6, Bcl2l11, Bid, Eif2ak3, Trp53

This is the pathway: Unfolded protein response
Organism: Mus musculus. WikiPathways WP4925.
This pathway was inferred from Homo sapiens pathway WP4925.gpml (WP4925_r134614) with a 93.0% conversion rate.
Classified as: endoplasmic reticulum stress  - the unfolded protein response pathway

The unfolded protein response (UPR) pathway regulates and protects the cell from improperly folded protein overload in the endoplasmic reticulum (ER). UPR can result in the slowing of protein synthesis, which gives the cell time to translate more chaperones to help process the proteins. If the stress is too high, UPR can eventually trigger apoptosis.

Linked pathways: ROS; Apoptosis
References:
- Hetz C et al. (2018) The Unfolded Protein Response and Cell Fate Control. Mol Cell. PMID 29107536